Organism: Oryza sativa Japonica Group
Source: PlantRegMap
Method: promoter motif matches that lie in conserved elements or pass the FunTFBS conservation filter

Targets with a functional binding site (FunTFBS) (10):
LOC_Os04g31030, LOC_Os06g47540, LOC_Os09g28340, LOC_Os01g23770, LOC_Os01g70670, LOC_Os01g69130, LOC_Os03g28230, LOC_Os03g22770, LOC_Os01g73662, LOC_Os10g36650

Targets with a motif in a conserved element (52):
LOC_Os05g04050, LOC_Os05g05510, LOC_Os01g36710, LOC_Os12g42130, LOC_Os04g16804, LOC_Os04g16876, LOC_Os09g22120, LOC_Os08g15252, LOC_Os06g41780, LOC_Os01g45250, LOC_Os01g04270, LOC_Os06g06030, LOC_Os07g44740, LOC_Os07g25006, LOC_Os04g11200, LOC_Os08g15350, LOC_Os10g17785, LOC_Os10g37280, LOC_Os06g34420, LOC_Os10g21366, LOC_Os01g63690, LOC_Os02g03430, LOC_Os05g26660, LOC_Os06g07140, LOC_Os06g34410,
LOC_Os09g02729, LOC_Os02g10040, LOC_Os09g39720, LOC_Os10g17790, LOC_Os02g24628, LOC_Os08g28170, LOC_Os03g48080, LOC_Os12g41020, LOC_Os01g40790, LOC_Os02g09830, LOC_Os07g45420, LOC_Os02g53320, LOC_Os10g21214, LOC_Os01g43540, LOC_Os02g37120, LOC_Os06g12290, LOC_Os01g72320, LOC_Os09g20760, LOC_Os01g58038, LOC_Os01g57450, LOC_Os08g41890, LOC_Os08g07020, LOC_Os12g14910, LOC_Os06g34610, LOC_Os07g36420,
LOC_Os06g27750, LOC_Os01g50310

Regulon: LOC_Os09g32260 targets
Family: NAC
